FAD biosynthesis in Flavobacterium amnicola

Class: Cofactor biosynthesis. Proteins placed by automatic annotation (unreviewed entries).

Sub-pathway: FAD from FMN
Step 1 of 1: FAD synthase (EC 2.7.7.2); riboflavin kinase (EC 2.7.1.26). Genes: EQG63_01855 (A0A4Q1K541)
  FMN + ATP + H(+) = FAD + diphosphate [RHEA:17237]
  riboflavin + ATP = FMN + ADP + H(+) [RHEA:14357]
